L-kynurenine degradation in Drosophila erecta

Class: Amino-acid degradation. Proteins placed by automatic annotation (unreviewed entries).

Other members. Genes: Dere\GG17186 (Dere_GG17186, B3P4E6)
